Ubiquinone biosynthesis in Variovorax paradoxus

Class: Cofactor biosynthesis. Proteins placed by automatic annotation (unreviewed entries).

Member: 4-hydroxybenzoate polyprenyltransferase (EC 2.5.1.39). Genes: ubiA (VPARA_42080, A0A0H2LXU6)
  all-trans-octaprenyl diphosphate + 4-hydroxybenzoate = 4-hydroxy-3-(all-trans-octaprenyl)benzoate + diphosphate [RHEA:27782]
Member: 2-methoxy-6-polyprenyl-1,4-benzoquinol methylase (EC 2.1.1.201); demethylmenaquinone methyltransferase (EC 2.1.1.163). Genes: ubiE6 (VPARA_59380, A0A0H2LWV9), ubiE4 (VPARA_35200, A0A0H2MDZ9)
  a 2-methoxy-6-(all-trans-polyprenyl)benzene-1,4-diol + S-adenosyl-L-methionine = a 5-methoxy-2-methyl-3-(all-trans-polyprenyl)benzene-1,4-diol + S-adenosyl-L-homocysteine + H(+) [RHEA:28286]
  a 2-demethylmenaquinol + S-adenosyl-L-methionine = a menaquinol + S-adenosyl-L-homocysteine + H(+) [RHEA:42640]
Member: 3-demethylubiquinol 3-O-methyltransferase (EC 2.1.1.64); 2-polyprenyl-6-hydroxyphenol methylase (EC 2.1.1.222). Genes: ubiG (VPARA_37930, A0A0H2MDU8)
  a 3-demethylubiquinol + S-adenosyl-L-methionine = a ubiquinol + S-adenosyl-L-homocysteine + H(+) [RHEA:44380]
  a 3-(all-trans-polyprenyl)benzene-1,2-diol + S-adenosyl-L-methionine = a 2-methoxy-6-(all-trans-polyprenyl)phenol + S-adenosyl-L-homocysteine + H(+) [RHEA:31411]
Member: 3-demethoxyubiquinol 3-hydroxylase (EC 1.14.99.60). Genes: coq7 (VPARA_12100, A0A0H2MAJ9)
  a 5-methoxy-2-methyl-3-(all-trans-polyprenyl)benzene-1,4-diol + AH2 + O2 = a 3-demethylubiquinol + A + H2O [RHEA:50908]
Other members. Genes: ubiB (VPARA_59350, A0A0H2LRU4), ubiI2 (VPARA_55690, A0A0H2LSG9)
